EMBL GEMs Lactobacillus brantae DSM 23927: ATP-driven transport
Organism: Lactobacillus brantae DSM 23927
3 reactions and 4 genes.
The model file names no subsystems; reactions are grouped by the subsystem or pathway that their identifiers have in BiGG, VMH, KEGG or MetaCyc, so a group may be only a fragment of its pathway.

reaction | equation | compartment | EC | gene rule | PMID
ARGabc: L-arginine transport via ABC system | ATP [cytosol] + H2O [cytosol] + L-Arginine [extracellular space] => ADP [cytosol] + L-Arginine [cytosol] + H+ [cytosol] + Phosphate [cytosol] | several | 3.6.3.21 | WP_057893523.1 and WP_057893525.1 and WP_057893595.1 | -
LYSabc: L-lysine transport via ABC system | ATP [cytosol] + H2O [cytosol] + L-Lysine [extracellular space] => ADP [cytosol] + H+ [cytosol] + L-Lysine [cytosol] + Phosphate [cytosol] | several | 3.6.3.21 | WP_083479304.1 | -
RAFFabc: Raffinose transport via ABC system (import) | ATP [cytosol] + H2O [cytosol] + Raffinose [extracellular space] => ADP [cytosol] + H+ [cytosol] + Phosphate [cytosol] + Raffinose [cytosol] | several | - | - | -

Genes: WP_057893523.1, WP_057893525.1, WP_057893595.1, WP_083479304.1